MapMan bin: Protein modification > phosphorylation > CAMK protein kinase superfamily > SNF1-related SnRK1 kinase complex > catalytic subunit alpha
Species: Chara braunii
Database: MapMan bin assignment (PLAZA 5.0)
Identifier: 18.4.5.1.1
Parent bin: Protein modification > phosphorylation > CAMK protein kinase superfamily > SNF1-related SnRK1 kinase complex

Genes assigned to this bin (1):
- CBR_g19224
